4-Aminobutanoate Degradation I (PW366803)

Organism: Subdoligranulum variabile DSM 15176
Category: Metabolic
Propagated by homology from PW002068

Proteins:
ALDEHYDE DEHYDROGENASE

Genes in the diagram:
SUBVAR_06414, argD

Compounds and other labels in the diagram:
Hydrogen Ion; L-Glutamic acid; NAD; NADH; Oxoglutaric acid; Putrescine; Succinic acid; Succinic acid semialdehyde; Water; γ-Aminobutyric acid

Description:
Putrescine is an organic chemical produced when amino acids are broken down in organsisms, both living and dead. It can be used as a carbon and nitrogen source in E. coli, and is broken down into gamma-aminobutyric acid (GABA). In this pathway, GABA from putrescine degradation reacts with oxoglutaric acid in a reversible reaction catalyzed by 4-aminobutyrate aminotransferase. This reaction forms succinic acid semialdehyde, as well as L-glutamic acid as a byproduct. Succinic acid semialdehyde is then converted to succinic acid in a reaction catalyzed by succinate-semialdehyde dehydrogenase, using NAD as a cofactor. Succinic acid can then be used by the bacteria in the TCA cycle.